Organism: Planctomicrobium piriforme. Proteins placed by automatic annotation (unreviewed entries).

Sub-pathway: agmatine from L-arginine
Step 1 of 1: arginine decarboxylase (EC 4.1.1.19). Genes: speA (SAMN05421753_1144, A0A1I3MH90)
  L-arginine + H(+) = agmatine + CO2 [RHEA:17641]

Pathway: agmatine biosynthesis (amine and polyamine biosynthesis) in Planctomicrobium piriforme.
